Pathway: Fructose and mannose metabolism - Bartonella taylorii
KEGG pathway btay00051
Organism: Bartonella taylorii (Prokaryotes > Bacteria > Alphaproteobacteria > Bartonella)
Genes are placed on KEGG's reference pathway by orthology. The organism may not use every step.
Class: Metabolism > Carbohydrate metabolism

## Reactions
- D-Fructose 1,6-bisphosphate => D-Fructose 6-phosphate. D-Fructose 1,6-bisphosphate + H2O <=> D-Fructose 6-phosphate + Orthophosphate (R00762, EC 3.1.3.11). Catalysed by fructose-1,6-bisphosphatase II / sedoheptulose-1,7-bisphosphatase: glpX (LAJ60_02010).
- D-Fructose 1,6-bisphosphate <=> D-Glyceraldehyde 3-phosphate. D-Fructose 1,6-bisphosphate <=> Glycerone phosphate + D-Glyceraldehyde 3-phosphate (R01068, EC 4.1.2.13). Catalysed by fructose-bisphosphate aldolase, class I: LAJ60_05415.
- D-Glyceraldehyde 3-phosphate <=> Glycerone phosphate (R01015, EC 5.3.1.1). Catalysed by triosephosphate isomerase (TIM): tpiA (LAJ60_00455).
- D-Fructose 1-phosphate <=> Glycerone phosphate + D-Glyceraldehyde (R02568, EC 4.1.2.13). Catalysed by fructose-bisphosphate aldolase, class I: LAJ60_05415.
- D-Mannose => D-Mannose 6-phosphate. Protein N(pi)-phospho-L-histidine + D-Mannose <=> Protein histidine + D-Mannose 6-phosphate (R02630, EC 2.7.1.191). Catalysed by mannose PTS system EIIA component: LAJ60_06485.
